MapMan bin: RNA biosynthesis > DNA-dependent RNA polymerase complexes > RNA polymerase I complex > subunit NRPA1
Species: Glycine max
Database: MapMan bin assignment (MapMan store resource 533)
Identifier: 15.1.1.1
Parent bin: RNA biosynthesis > DNA-dependent RNA polymerase complexes > RNA polymerase I complex

Genes assigned to this bin (2):
- LOC100779532 (DNA-directed RNA polymerase I subunit 1)
- glyma.02g181200
